A KEGG organism pathway
Organism: Flammeovirga pectinis (Prokaryotes > Bacteria > Bacteroidota > Flammeovirga)
Projected from a reference pathway through KEGG orthologs, so not all of it need apply to this organism.
Only part of this genome's gene assignments is listed here.

## Reactions
- L-Aspartate => 4-Phospho-L-aspartate. ATP + L-Aspartate <=> ADP + 4-Phospho-L-aspartate (R00480, EC 2.7.2.4). Catalysed by aspartate kinase: EI427_06480.
- Sulfate => Adenylyl sulfate. ATP + Sulfate <=> Diphosphate + Adenylyl sulfate (R00529, EC 2.7.7.4). Catalysed by sulfate adenylyltransferase subunit 1: cysN (EI427_10215), cysN (EI427_14610); sulfate adenylyltransferase subunit 2: cysD (EI427_10220), cysD (EI427_14605).
- (2S,4S)-4-Hydroxy-2,3,4,5-tetrahydrodipicolinate => 2,3,4,5-Tetrahydrodipicolinate. 2,3,4,5-Tetrahydrodipicolinate + NAD+ + H2O <=> (2S,4S)-4-Hydroxy-2,3,4,5-tetrahydrodipicolinate + NADH + H+ (R04198, EC 1.17.1.8). Catalysed by 4-hydroxy-tetrahydrodipicolinate reductase: dapB (EI427_12555).
- (2S,4S)-4-Hydroxy-2,3,4,5-tetrahydrodipicolinate => 2,3,4,5-Tetrahydrodipicolinate. 2,3,4,5-Tetrahydrodipicolinate + NADP+ + H2O <=> (2S,4S)-4-Hydroxy-2,3,4,5-tetrahydrodipicolinate + NADPH + H+ (R04199, EC 1.17.1.8). Catalysed by 4-hydroxy-tetrahydrodipicolinate reductase: dapB.

Name of this pathway: Monobactam biosynthesis - Flammeovirga pectinis
KEGG pathway fll00261
Class: Metabolism > Biosynthesis of other secondary metabolites

Monobactams are beta-lactam antibiotics containing a monocyclic beta-lactam nucleus, which is structurally different from penicillin and cephalosporin core structures with another fused ring. This diagram shows biosynthesis of nocardicin A, a naturally occurring monobactam, via the pentapeptide formed by condensation of L-4-hydroxyphenylglycine (L-pHPG), L-arginine and L-serine. Other naturally occurring monobactams are also shown but the biosynthetic pathway is not yet fully characterized. Sulfazecin and other 3-aminomonobactamic acid derivatives are derived from serine or threonine, and tabtoxinine-beta-lactam is a phytotoxin. Aztreonam, a synthetic monobactam originally isolated as SQ 26,180 from Chromobacterium violaceum, is the first clinically used monobactam.
